A KEGG organism pathway
Organism: Peterkaempfera bronchialis (Prokaryotes > Bacteria > Actinomycetota > Peterkaempfera)
Projected from a reference pathway through KEGG orthologs, so not all of it need apply to this organism.

Reaction sequence 1 (genes listed for only part of it):
Step 1: Acetyl-CoA <=> Malonyl-CoA. ATP + Acetyl-CoA + HCO3- <=> ADP + Orthophosphate + Malonyl-CoA (R00742, EC 6.4.1.2). Catalysed by acetyl-CoA carboxylase biotin carboxyl carrier protein: C7M71_020135; acetyl-CoA/propionyl-CoA/long-chain acyl-CoA carboxylase, biotin carboxylase, biotin carboxyl carrier protein: C7M71_010925.
Step 2: Malonyl-CoA => Malonyl-[acyl-carrier protein]. Malonyl-CoA + Acyl-carrier protein <=> CoA + Malonyl-[acyl-carrier protein] (R01626, EC 2.3.1.39). Catalysed by [acyl-carrier-protein] S-malonyltransferase: C7M71_025315, C7M71_008350, C7M71_025915.
Step 3: From the substrate of step 1: Acetyl-CoA => Acetyl-[acyl-carrier protein]. Reaction R01624. No gene is listed for this step.
Step 4: Acetyl-[acyl-carrier protein] + Malonyl-[acyl-carrier protein] => Acetoacetyl-[acp]. Acetyl-[acyl-carrier protein] + Malonyl-[acyl-carrier protein] <=> Acetoacetyl-[acp] + CO2 + Acyl-carrier protein (R04355, EC 2.3.1.179). Catalysed by 3-oxoacyl-[acyl-carrier-protein] synthase II: fabF (C7M71_008365), C7M71_007270, C7M71_010825.
* Alternative to steps 3-4: Acetyl-CoA + Malonyl-[acyl-carrier protein] => Acetoacetyl-[acp]. Acetyl-CoA + Malonyl-[acyl-carrier protein] <=> Acetoacetyl-[acp] + CoA + CO2 (R10707, EC 2.3.1.180). Catalysed by 3-oxoacyl-[acyl-carrier-protein] synthase III: C7M71_008355, C7M71_012425, C7M71_016995, C7M71_007345, C7M71_007350, C7M71_025300.

Further reactions:
* Acetoacetyl-[acp] <=> (3R)-3-Hydroxybutanoyl-[acyl-carrier protein]. (3R)-3-Hydroxybutanoyl-[acyl-carrier protein] + NADP+ <=> Acetoacetyl-[acp] + NADPH + H+ (R04533, EC 1.1.1.100). Catalysed by 3-oxoacyl-[acyl-carrier protein] reductase: C7M71_004240, C7M71_024160, fabG (C7M71_024255), C7M71_004060, C7M71_002485, C7M71_030260, C7M71_026875.
* But-2-enoyl-[acyl-carrier protein] <=> Butyryl-[acp]. Butyryl-[acp] + NAD+ <=> But-2-enoyl-[acyl-carrier protein] + NADH + H+ (R04429, EC 1.3.1.9). Catalysed by enoyl-[acyl-carrier protein] reductase / trans-2-enoyl-CoA reductase (NAD+): fabV (C7M71_007285).
* Butyryl-[acp] + Malonyl-[acyl-carrier protein] => 3-Oxohexanoyl-[acp]. Butyryl-[acp] + Malonyl-[acyl-carrier protein] <=> 3-Oxohexanoyl-[acp] + CO2 + Acyl-carrier protein (R04952, EC 2.3.1.179). Catalysed by 3-oxoacyl-[acyl-carrier-protein] synthase II: fabF, C7M71_007270, C7M71_010825.
* 3-Oxohexanoyl-[acp] <=> (3R)-3-Hydroxyhexanoyl-[acyl-carrier protein]. (3R)-3-Hydroxyhexanoyl-[acyl-carrier protein] + NADP+ <=> 3-Oxohexanoyl-[acp] + NADPH + H+ (R04953, EC 1.1.1.100). Catalysed by 3-oxoacyl-[acyl-carrier protein] reductase: C7M71_004240, C7M71_024160, fabG, C7M71_004060, C7M71_002485, C7M71_030260, C7M71_026875.
* trans-Hex-2-enoyl-[acp] <=> Hexanoyl-[acp]. Hexanoyl-[acp] + NAD+ <=> trans-Hex-2-enoyl-[acp] + NADH + H+ (R04955, EC 1.3.1.9). Catalysed by enoyl-[acyl-carrier protein] reductase / trans-2-enoyl-CoA reductase (NAD+): fabV.
* Hexanoyl-[acp] + Malonyl-[acyl-carrier protein] => 3-Oxooctanoyl-[acp]. Hexanoyl-[acp] + Malonyl-[acyl-carrier protein] <=> 3-Oxooctanoyl-[acp] + CO2 + Acyl-carrier protein (R04957, EC 2.3.1.179). Catalysed by 3-oxoacyl-[acyl-carrier-protein] synthase II: fabF, C7M71_007270, C7M71_010825.
* 3-Oxooctanoyl-[acp] <=> (3R)-3-Hydroxyoctanoyl-[acyl-carrier protein]. (3R)-3-Hydroxyoctanoyl-[acyl-carrier protein] + NADP+ <=> 3-Oxooctanoyl-[acp] + NADPH + H+ (R04536, EC 1.1.1.100). Catalysed by 3-oxoacyl-[acyl-carrier protein] reductase: C7M71_004240, C7M71_024160, fabG, C7M71_004060, C7M71_002485, C7M71_030260, C7M71_026875.
* trans-Oct-2-enoyl-[acp] <=> Octanoyl-[acp]. Octanoyl-[acp] + NAD+ <=> trans-Oct-2-enoyl-[acp] + NADH + H+ (R04958, EC 1.3.1.9). Catalysed by enoyl-[acyl-carrier protein] reductase / trans-2-enoyl-CoA reductase (NAD+): fabV.
* Octanoyl-[acp] + Malonyl-[acyl-carrier protein] => 3-Oxodecanoyl-[acp]. Octanoyl-[acp] + Malonyl-[acyl-carrier protein] <=> 3-Oxodecanoyl-[acp] + CO2 + Acyl-carrier protein (R04960, EC 2.3.1.179). Catalysed by 3-oxoacyl-[acyl-carrier-protein] synthase II: fabF, C7M71_007270, C7M71_010825.
* 3-Oxodecanoyl-[acp] <=> (3R)-3-Hydroxydecanoyl-[acyl-carrier protein]. (3R)-3-Hydroxydecanoyl-[acyl-carrier protein] + NADP+ <=> 3-Oxodecanoyl-[acp] + NADPH (R04534, EC 1.1.1.100). Catalysed by 3-oxoacyl-[acyl-carrier protein] reductase: C7M71_004240, C7M71_024160, fabG, C7M71_004060, C7M71_002485, C7M71_030260, C7M71_026875.
* trans-Dec-2-enoyl-[acp] <=> Decanoyl-[acp]. Decanoyl-[acp] + NAD+ <=> trans-Dec-2-enoyl-[acp] + NADH + H+ (R04961, EC 1.3.1.9). Catalysed by enoyl-[acyl-carrier protein] reductase / trans-2-enoyl-CoA reductase (NAD+): fabV.
* Decanoyl-[acp] + Malonyl-[acyl-carrier protein] => 3-Oxododecanoyl-[acp]. Decanoyl-[acp] + Malonyl-[acyl-carrier protein] <=> 3-Oxododecanoyl-[acp] + CO2 + Acyl-carrier protein (R04963, EC 2.3.1.179). Catalysed by 3-oxoacyl-[acyl-carrier-protein] synthase II: fabF, C7M71_007270, C7M71_010825.
* 3-Oxododecanoyl-[acp] <=> (3R)-3-Hydroxydodecanoyl-[acyl-carrier protein]. (3R)-3-Hydroxydodecanoyl-[acyl-carrier protein] + NADP+ <=> 3-Oxododecanoyl-[acp] + NADPH + H+ (R04964, EC 1.1.1.100). Catalysed by 3-oxoacyl-[acyl-carrier protein] reductase: C7M71_004240, C7M71_024160, fabG, C7M71_004060, C7M71_002485, C7M71_030260, C7M71_026875.
* trans-Dodec-2-enoyl-[acp] <=> Dodecanoyl-[acyl-carrier protein]. Dodecanoyl-[acyl-carrier protein] + NAD+ <=> trans-Dodec-2-enoyl-[acp] + NADH + H+ (R04724, EC 1.3.1.9). Catalysed by enoyl-[acyl-carrier protein] reductase / trans-2-enoyl-CoA reductase (NAD+): fabV.
* Dodecanoyl-[acyl-carrier protein] + Malonyl-[acyl-carrier protein] => 3-Oxotetradecanoyl-[acp]. Dodecanoyl-[acyl-carrier protein] + Malonyl-[acyl-carrier protein] <=> 3-Oxotetradecanoyl-[acp] + CO2 + Acyl-carrier protein (R04726, EC 2.3.1.179). Catalysed by 3-oxoacyl-[acyl-carrier-protein] synthase II: fabF, C7M71_007270, C7M71_010825.
* 3-Oxotetradecanoyl-[acp] <=> (3R)-3-Hydroxytetradecanoyl-[acyl-carrier protein]. (3R)-3-Hydroxytetradecanoyl-[acyl-carrier protein] + NADP+ <=> 3-Oxotetradecanoyl-[acp] + NADPH + H+ (R04566, EC 1.1.1.100). Catalysed by 3-oxoacyl-[acyl-carrier protein] reductase: C7M71_004240, C7M71_024160, fabG, C7M71_004060, C7M71_002485, C7M71_030260, C7M71_026875.
* trans-Tetradec-2-enoyl-[acp] <=> Tetradecanoyl-[acp]. Tetradecanoyl-[acp] + NAD+ <=> trans-Tetradec-2-enoyl-[acp] + NADH + H+ (R04966, EC 1.3.1.9). Catalysed by enoyl-[acyl-carrier protein] reductase / trans-2-enoyl-CoA reductase (NAD+): fabV.
* Tetradecanoyl-[acp] + Malonyl-[acyl-carrier protein] => 3-Oxohexadecanoyl-[acp]. Tetradecanoyl-[acp] + Malonyl-[acyl-carrier protein] <=> 3-Oxohexadecanoyl-[acp] + CO2 + Acyl-carrier protein (R04968, EC 2.3.1.179). Catalysed by 3-oxoacyl-[acyl-carrier-protein] synthase II: fabF, C7M71_007270, C7M71_010825.
* 3-Oxohexadecanoyl-[acp] <=> (3R)-3-Hydroxypalmitoyl-[acyl-carrier protein]. (3R)-3-Hydroxypalmitoyl-[acyl-carrier protein] + NADP+ <=> 3-Oxohexadecanoyl-[acp] + NADPH + H+ (R04543, EC 1.1.1.100). Catalysed by 3-oxoacyl-[acyl-carrier protein] reductase: C7M71_004240, C7M71_024160, fabG, C7M71_004060, C7M71_002485, C7M71_030260, C7M71_026875.
* trans-Hexadec-2-enoyl-[acp] <=> Hexadecanoyl-[acp]. Hexadecanoyl-[acp] + NAD+ <=> trans-Hexadec-2-enoyl-[acp] + NADH + H+ (R04969, EC 1.3.1.9). Catalysed by enoyl-[acyl-carrier protein] reductase / trans-2-enoyl-CoA reductase (NAD+): fabV.
* Hexadecanoic acid => Palmitoyl-CoA. ATP + Hexadecanoic acid + CoA <=> AMP + Palmitoyl-CoA + Diphosphate (R01280, EC 6.2.1.3). Catalysed by long-chain-fatty-acid---CoA ligase: C7M71_006445, C7M71_008705, C7M71_026705, C7M71_026860, C7M71_001115.
* Acyl-[acyl-carrier protein] + Malonyl-[acyl-carrier protein] => 3-Oxoacyl-[acyl-carrier protein]. Acyl-[acyl-carrier protein] + Malonyl-[acyl-carrier protein] <=> 3-Oxoacyl-[acyl-carrier protein] + CO2 + Acyl-carrier protein (R02768, EC 2.3.1.179). Catalysed by 3-oxoacyl-[acyl-carrier-protein] synthase II: fabF, C7M71_007270, C7M71_010825.
* 3-Oxoacyl-[acyl-carrier protein] <=> (3R)-3-Hydroxyacyl-[acyl-carrier protein]. (3R)-3-Hydroxyacyl-[acyl-carrier protein] + NADP+ <=> 3-Oxoacyl-[acyl-carrier protein] + NADPH + H+ (R02767, EC 1.1.1.100). Catalysed by 3-oxoacyl-[acyl-carrier protein] reductase: C7M71_004240, C7M71_024160, fabG, C7M71_004060, C7M71_002485, C7M71_030260, C7M71_026875.
* trans-2,3-Dehydroacyl-[acyl-carrier protein] <=> Acyl-[acyl-carrier protein]. Acyl-[acyl-carrier protein] + NAD+ <=> trans-2,3-Dehydroacyl-[acyl-carrier protein] + NADH + H+ (R01403, EC 1.3.1.9). Catalysed by enoyl-[acyl-carrier protein] reductase / trans-2-enoyl-CoA reductase (NAD+): fabV.
* Hexadecanoyl-[acp] + Malonyl-[acyl-carrier protein] => 3-Oxostearoyl-[acp]. Hexadecanoyl-[acp] + Malonyl-[acyl-carrier protein] <=> 3-Oxostearoyl-[acp] + Acyl-carrier protein + CO2 (R07762, EC 2.3.1.179). Catalysed by 3-oxoacyl-[acyl-carrier-protein] synthase II: fabF, C7M71_007270, C7M71_010825.
* 3-Oxostearoyl-[acp] <=> (3R)-3-Hydroxyoctadecanoyl-[acyl-carrier protein]. 3-Oxostearoyl-[acp] + NADPH + H+ <=> (3R)-3-Hydroxyoctadecanoyl-[acyl-carrier protein] + NADP+ (R07763, EC 1.1.1.100). Catalysed by 3-oxoacyl-[acyl-carrier protein] reductase: C7M71_004240, C7M71_024160, fabG, C7M71_004060, C7M71_002485, C7M71_030260, C7M71_026875.
* Octadecanoyl-[acyl-carrier protein] => Oleoyl-[acyl-carrier protein]. Octadecanoyl-[acyl-carrier protein] + 2 Reduced ferredoxin + Oxygen + 2 H+ <=> Oleoyl-[acyl-carrier protein] + 2 Oxidized ferredoxin + 2 H2O (R03370, EC 1.14.19.2). Catalysed by acyl-[acyl-carrier protein] desaturase: C7M71_022925.
* Hexadecanoyl-[acp] => Hexadecenoyl-[acyl-carrier protein]. Hexadecanoyl-[acp] + 2 Reduced ferredoxin + Oxygen + 2 H+ <=> Hexadecenoyl-[acyl-carrier protein] + 2 Oxidized ferredoxin + 2 H2O (R08161, EC 1.14.19.2). Catalysed by acyl-[acyl-carrier protein] desaturase: C7M71_022925.
* Long-chain fatty acid => Long-chain acyl-CoA. ATP + Long-chain fatty acid + CoA <=> AMP + Diphosphate + Long-chain acyl-CoA (R00390, EC 6.2.1.3). Catalysed by long-chain-fatty-acid---CoA ligase: C7M71_006445, C7M71_008705, C7M71_026705, C7M71_026860, C7M71_001115.

Other genes on the map:
* C7M71_008360: acyl carrier protein [K02078]
* C7M71_005345: acyl carrier protein [K02078]
* C7M71_007280: acyl carrier protein [K02078]

This pathway is Fatty acid biosynthesis - Peterkaempfera bronchialis.
KEGG pathway stri00061
Class: Metabolism > Lipid metabolism

Modules complete in this genome:
* beta-Oxidation, acyl-CoA synthesis (M00086)
